Organism: Albimonas donghaensis. Proteins placed by automatic annotation (unreviewed entries).

Sub-pathway: CDP-diacylglycerol from sn-glycerol 3-phosphate
Step 3 of 3: phosphatidate cytidylyltransferase (EC 2.7.7.41). Genes: SAMN05444336_10774 (A0A1H3D3U4)
  a 1,2-diacyl-sn-glycero-3-phosphate + CTP + H(+) = a CDP-1,2-diacyl-sn-glycerol + diphosphate [RHEA:16229]

Pathway: CDP-diacylglycerol biosynthesis (phospholipid metabolism) in Albimonas donghaensis.
